Galactose metabolism in Vibrio splendidus
Subsystem of Vibrio_splendidus_S52_bc47_testmultiplegenomes (TheMEMOLab/SalmonMicrobialGenomeAtlas_SMGA), a genome-scale metabolic model of Vibrio splendidus. It holds 12 reactions and 14 genes.
The model file names no subsystems; reactions are grouped by the subsystem or pathway that their identifiers have in BiGG, VMH, KEGG or MetaCyc, so a group may be only a fragment of its pathway.

- UDPglucose <=> UDPgalactose in the cytosol. UDP glucose 4 epimerase (EC 5.1.3.2), encoded by Vibrio_splendidus_S52_bc47__testmultiplegenomes.RAST.CDS.1710 or Vibrio_splendidus_S52_bc47__testmultiplegenomes.RAST.CDS.814 or Vibrio_splendidus_S52_bc47__testmultiplegenomes.RAST.CDS.3462.
- UDPglucose + Alpha-D-Galactose 1-phosphate <=> D-Glucose 1-phosphate + UDPgalactose in the cytosol. UDP glucose alpha D galactose 1 phosphate uridylyltransferase (EC 2.7.7.12), encoded by Vibrio_splendidus_S52_bc47__testmultiplegenomes.RAST.CDS.1711.
- ATP + D-Tagatose 6-phosphate <=> H+ + ADP + D-Tagatose 1,6-biphosphate in the cytosol. ATP D tagatose 6 phosphate 1 phosphotransferase (EC 2.7.1.11, 2.7.1.144, 2.7.1.56), encoded by Vibrio_splendidus_S52_bc47__testmultiplegenomes.RAST.CDS.1263.
- H2O + Stachyose => D-Galactose + Raffinose in the cytosol. R03634 (EC 3.2.1.22), encoded by Vibrio_splendidus_S52_bc47__testmultiplegenomes.RAST.CDS.4377 or Vibrio_splendidus_S52_bc47__testmultiplegenomes.RAST.CDS.1695.
- ATP + D-Galactose => H+ + ADP + Alpha-D-Galactose 1-phosphate in the cytosol. ATP D galactose 1 phosphotransferase (EC 2.7.1.6), encoded by Vibrio_splendidus_S52_bc47__testmultiplegenomes.RAST.CDS.1712.
- UTP + Alpha-D-Galactose 1-phosphate => Diphosphate + UDPgalactose in the cytosol. UTP alpha D galactose 1 phosphate uridylyltransferase (EC 2.7.7.10), encoded by Vibrio_splendidus_S52_bc47__testmultiplegenomes.RAST.CDS.1711.
- H2O + Melibiose <=> D-Glucose + D-Galactose in the cytosol. melibiose galactohydrolase (EC 3.2.1.22), encoded by Vibrio_splendidus_S52_bc47__testmultiplegenomes.RAST.CDS.1695 or Vibrio_splendidus_S52_bc47__testmultiplegenomes.RAST.CDS.4377.
- H2O + Raffinose => Sucrose + D-Galactose in the cytosol. Raffinose galactohydrolase (EC 3.2.1.22), encoded by Vibrio_splendidus_S52_bc47__testmultiplegenomes.RAST.CDS.4377 or Vibrio_splendidus_S52_bc47__testmultiplegenomes.RAST.CDS.1695.
- H2O + Sucrose => D-Glucose + D-Fructose in the cytosol. sucrose glucohydrolase (EC 3.2.1.10, 3.2.1.20, 3.2.1.48), encoded by Vibrio_splendidus_S52_bc47__testmultiplegenomes.RAST.CDS.4067.
- H2O + N Acetyl D galactosamine 6 phosphate C8H16NO9P <=> Acetate + D Galactosamine 6 phosphate C6H14NO8P in the cytosol. N acetyl D galactosamine 6 phosphate amidohydrolase (EC 3.5.1.25), encoded by Vibrio_splendidus_S52_bc47__testmultiplegenomes.RAST.CDS.1887.
- H2O + Mannotriose (beta-1,4) => D-Galactose + Melibiose in the cytosol. R05549 (EC 3.2.1.22), encoded by Vibrio_splendidus_S52_bc47__testmultiplegenomes.RAST.CDS.1695 or Vibrio_splendidus_S52_bc47__testmultiplegenomes.RAST.CDS.4377.
- nprsphis + Galactitol <=> Galactitol 1-phosphate + phis in the cytosol. Protein Npai phosphohistidine sugar Npai phosphotransferase (EC 2.7.1.69), encoded by (Vibrio_splendidus_S52_bc47__testmultiplegenomes.RAST.CDS.4642 or Vibrio_splendidus_S52_bc47__testmultiplegenomes.RAST.CDS.4031) or (Vibrio_splendidus_S52_bc47__testmultiplegenomes.RAST.CDS.3436 or Vibrio_splendidus_S52_bc47__testmultiplegenomes.RAST.CDS.4640).